Cysteine and methionine metabolism - Thermodesulfobacterium commune
KEGG pathway tcm00270
Organism: Thermodesulfobacterium commune (Prokaryotes > Bacteria > Thermodesulfobacteriota > Thermodesulfobacterium)
Genes are placed on KEGG's reference pathway by orthology. The organism may not use every step.
Class: Metabolism > Amino acid metabolism

Cysteine and methionine are sulfur-containing amino acids. Cysteine is synthesized from serine through different pathways in different organism groups. In bacteria and plants, cysteine is converted from serine (via acetylserine) by transfer of hydrogen sulfide. In animals, methionine-derived homocysteine is used as sulfur source and its condensation product with serine (cystathionine) is converted to cysteine. Cysteine is metabolized to pyruvate in multiple routes. Methionine is an essential amino acid, which animals cannot synthesize. In bacteria and plants, methionine is synthesized from aspartate. S-Adenosylmethionine (SAM), synthesized from methionine and ATP, is a methyl group donor in many important transfer reactions including DNA methylation for regulation of gene expression. SAM may also be used to regenerate methionine in the methionine salvage pathway.

Methionine biosynthesis, aspartate => homoserine => methionine (module M00017, partly present):
(1) L-Aspartate => 4-Phospho-L-aspartate. ATP + L-Aspartate <=> ADP + 4-Phospho-L-aspartate (R00480, EC 2.7.2.4). Catalysed by aspartate kinase: HL41_05585.
(2) 4-Phospho-L-aspartate => L-Aspartate 4-semialdehyde. L-Aspartate 4-semialdehyde + Orthophosphate + NADP+ <=> 4-Phospho-L-aspartate + NADPH + H+ (R02291, EC 1.2.1.11). Catalysed by aspartate-semialdehyde dehydrogenase: HL41_02690.
(3) L-Aspartate 4-semialdehyde <=> L-Homoserine. L-Homoserine + NAD+ <=> L-Aspartate 4-semialdehyde + NADH + H+ (R01773, EC 1.1.1.3). Catalysed by homoserine dehydrogenase: HL41_01465. Alternatively: L-Homoserine + NADP+ <=> L-Aspartate 4-semialdehyde + NADPH + H+ (R01775, EC 1.1.1.3). Catalysed by homoserine dehydrogenase: HL41_01465.
(4) L-Homoserine <=> O-Succinyl-L-homoserine. Reaction R01777. No gene is listed for this step.
(5) O-Succinyl-L-homoserine => L-Cystathionine. Reaction R03260. No gene is listed for this step.
(6) From the product of step 3: L-Homoserine => O-Phospho-L-homoserine. Reaction R01771. No gene is listed for this step.
(7) O-Phospho-L-homoserine => L-Cystathionine. Reaction R13363. No gene is listed for this step.
(8) L-Cystathionine => L-Homocysteine. Reaction R01286. No gene is listed for this step.
(9) L-Homocysteine => L-Methionine. 5-Methyltetrahydropteroyltri-L-glutamate + L-Homocysteine <=> Tetrahydropteroyltri-L-glutamate + L-Methionine (R04405, EC 2.1.1.14). Catalysed by 5-methyltetrahydropteroyltriglutamate--homocysteine methyltransferase: HL41_07505.

Methionine degradation (module M00035, partly present):
(1) L-Methionine => S-Adenosyl-L-methionine. Orthophosphate + Diphosphate + S-Adenosyl-L-methionine <=> ATP + L-Methionine + H2O (R00177, EC 2.5.1.6). Catalysed by S-adenosylmethionine synthetase: HL41_04735.
(2) S-Adenosyl-L-methionine => S-Adenosyl-L-homocysteine. Reaction R04858. No gene is listed for this step.
(3) S-Adenosyl-L-homocysteine => L-Homocysteine. S-Adenosyl-L-homocysteine + H2O <=> Adenosine + L-Homocysteine (R00192, EC 3.13.2.1). Catalysed by adenosylhomocysteinase: HL41_04740.
(4) L-Serine + L-Homocysteine => L-Cystathionine. Reaction R01290. No gene is listed for this step.

Further reactions:
  S-Adenosyl-L-methionine => S-Adenosylmethioninamine. S-Adenosyl-L-methionine + H+ <=> S-Adenosylmethioninamine + CO2 (R00178, EC 4.1.1.50). Catalysed by S-adenosylmethionine decarboxylase: HL41_04200.
  S-Adenosylmethioninamine => 5'-Methylthioadenosine. S-Adenosylmethioninamine + Putrescine <=> 5'-Methylthioadenosine + Spermidine (R01920, EC 2.5.1.16). Catalysed by spermidine synthase: HL41_05515, HL41_06780.
  S-Methyl-5-thio-D-ribose 1-phosphate <=> S-Methyl-5-thio-D-ribulose 1-phosphate (R04420, EC 5.3.1.23). Catalysed by methylthioribose-1-phosphate isomerase: HL41_03395.
  5'-Methylthioadenosine => 5'-S-Methyl-5'-thioinosine. 5'-Methylthioadenosine + H2O <=> 5'-S-Methyl-5'-thioinosine + Ammonia (R09660, EC 3.5.4.31). Catalysed by 5-methylthioadenosine/S-adenosylhomocysteine deaminase: HL41_01540.
  L-Aspartate 4-semialdehyde => L-Homocysteine. Hydrogen sulfide + L-Aspartate 4-semialdehyde + 2 Reduced ferredoxin + 2 H+ <=> L-Homocysteine + H2O + 2 Oxidized ferredoxin (R12505, EC 2.8.1.16). Catalysed by L-aspartate semialdehyde sulfurtransferase: HL41_05065; L-aspartate semialdehyde sulfurtransferase ferredoxin: HL41_01890.
  S-Inosyl-L-homocysteine => S-Adenosyl-L-homocysteine. S-Adenosyl-L-homocysteine + H2O <=> S-Inosyl-L-homocysteine + Ammonia (R00193, EC 3.5.4.28). Catalysed by 5-methylthioadenosine/S-adenosylhomocysteine deaminase: HL41_01540.
  2-Oxobutanoate <=> (S)-2-Aminobutanoate. (S)-2-Aminobutanoate + 2-Oxoglutarate <=> 2-Oxobutanoate + L-Glutamate (R10991, EC 2.6.1.42). Catalysed by branched-chain amino acid aminotransferase: HL41_03820.
  3-Sulfino-L-alanine => 3-Sulfinylpyruvate. 3-Sulfino-L-alanine + 2-Oxoglutarate <=> 3-Sulfinylpyruvate + L-Glutamate (R02619, EC 2.6.1.1). Catalysed by aspartate aminotransferase: HL41_04290; aspartate aminotransferase: HL41_01730.
  L-Cysteine <=> Mercaptopyruvate. L-Cysteine + 2-Oxoglutarate <=> Mercaptopyruvate + Glutamate (R00896, EC 2.6.1.1). Catalysed by aspartate aminotransferase: HL41_04290; aspartate aminotransferase: HL41_01730.
  L-Cysteate <=> 3-Sulfopyruvate. L-Cysteate + 2-Oxoglutarate <=> 3-Sulfopyruvate + L-Glutamate (R02433, EC 2.6.1.1). Catalysed by aspartate aminotransferase: HL41_04290; aspartate aminotransferase: HL41_01730.
  3-Phosphonooxypyruvate <=> 3-Phospho-D-glycerate. 3-Phospho-D-glycerate + NAD+ <=> 3-Phosphonooxypyruvate + NADH + H+ (R01513, EC 1.1.1.95). Catalysed by D-3-phosphoglycerate dehydrogenase / 2-oxoglutarate reductase: HL41_04940.
  (2R)-3-Sulfolactate <=> 3-Sulfopyruvate. (2R)-3-Sulfolactate + NAD+ <=> 3-Sulfopyruvate + NADH + H+ (R07136, EC 1.1.1.37). Catalysed by malate dehydrogenase: HL41_05185.

Compounds on the reference map, across all species:
S-Adenosyl-L-methionine; S-Adenosyl-L-homocysteine; Pyruvate; L-Alanine; L-Aspartate; Glutathione; Sulfate; L-Serine; L-Methionine; Sulfite; L-Cysteine; 2-Oxobutanoate; L-Homocysteine; 5'-Methylthioadenosine; 3-Phospho-D-glycerate; L-Homoserine; Hydrogen sulfide; Methanethiol; L-Aspartate 4-semialdehyde; L-Cystine; L-Cysteate; 3-Sulfino-L-alanine; D-Cysteine; Mercaptopyruvate; O-Acetyl-L-serine; O-Phospho-L-serine; O-Acetyl-L-homoserine; O-Phospho-L-homoserine; O-Succinyl-L-homoserine; S-Adenosylmethioninamine; 4-Methylthio-2-oxobutanoic acid; 1-Aminocyclopropane-1-carboxylate; L-Homocystine; Thiocysteine; Dehydroalanine; L-Cystathionine; (S)-2-Aminobutanoate; L-Methionine S-oxide; 4-Phospho-L-aspartate; 5-Methylthio-D-ribose; N-Formylmethionine; 3-Phosphonooxypyruvate; S-Inosyl-L-homocysteine; S-Ribosyl-L-homocysteine; S-Methyl-5-thio-D-ribose 1-phosphate; S-Methyl-5-thio-D-ribulose 1-phosphate; Nicotianamine; Aminoacyl-L-methionine; S-Glutathionyl-L-cysteine; 3-Sulfinylpyruvate; 3-Sulfopyruvate; 3-Mercaptolactate; S-Sulfo-L-cysteine; Ethylene; 3-(Methylthio)propanoate; Sulfur dioxide; 1-Deoxy-D-xylulose 5-phosphate; HSO3-; (S)-3-Sulfolactate; (2R)-3-Sulfolactate; 1,2-Dihydroxy-5-(methylthio)pent-1-en-3-one; 2,3-Diketo-5-methylthiopentyl-1-phosphate; 2-Hydroxy-3-keto-5-methylthiopentenyl-1-phosphate; N-Acyl-L-homoserine lactone; 5'-S-Methyl-5'-thioinosine; gamma-L-Glutamyl-L-2-aminobutyrate; Ophthalmate; S-Methyl-1-thio-D-xylulose 5-phosphate

Related pathways:
  Glycolysis / Gluconeogenesis; Alanine, aspartate and glutamate metabolism; Glycine, serine and threonine metabolism; Valine, leucine and isoleucine biosynthesis; Glutathione metabolism; Pyruvate metabolism; Propanoate metabolism; Pantothenate and CoA biosynthesis; Terpenoid backbone biosynthesis; Sulfur metabolism
